Pathway: Amino sugar and nucleotide sugar metabolism - Mesorhizobium onobrychidis
KEGG pathway moh00520
Organism: Mesorhizobium onobrychidis (Prokaryotes > Bacteria > Alphaproteobacteria > Mesorhizobium)
Derived from the reference map by orthology, which does not show that the pathway is active here.
Class: Metabolism > Glycan biosynthesis and metabolism

## UDP-MurNAc biosynthesis, Fru-6P => UDP-MurNAc (module M00995, complete in this genome)
(1) D-Fructose 6-phosphate => D-Glucosamine 6-phosphate. L-Glutamine + D-Fructose 6-phosphate <=> L-Glutamate + D-Glucosamine 6-phosphate (R00768, EC 2.6.1.16). Catalysed by glutamine---fructose-6-phosphate transaminase (isomerizing): IHQ72_03060, glmS (IHQ72_19890), glmS (IHQ72_31925).
(2) D-Glucosamine 6-phosphate <=> alpha-D-Glucosamine 1-phosphate. alpha-D-Glucosamine 1-phosphate <=> D-Glucosamine 6-phosphate (R02060, EC 5.4.2.10). Catalysed by phosphoglucosamine mutase: IHQ72_06085.
(3) alpha-D-Glucosamine 1-phosphate => N-Acetyl-alpha-D-glucosamine 1-phosphate. Acetyl-CoA + alpha-D-Glucosamine 1-phosphate <=> CoA + N-Acetyl-alpha-D-glucosamine 1-phosphate (R05332, EC 2.3.1.157). Catalysed by bifunctional UDP-N-acetylglucosamine pyrophosphorylase / glucosamine-1-phosphate N-acetyltransferase: glmU (IHQ72_19880).
(4) N-Acetyl-alpha-D-glucosamine 1-phosphate => UDP-N-acetyl-alpha-D-glucosamine. UTP + N-Acetyl-alpha-D-glucosamine 1-phosphate <=> Diphosphate + UDP-N-acetyl-alpha-D-glucosamine (R00416, EC 2.7.7.23). Catalysed by bifunctional UDP-N-acetylglucosamine pyrophosphorylase / glucosamine-1-phosphate N-acetyltransferase: glmU.
(5) UDP-N-acetyl-alpha-D-glucosamine => UDP-N-acetyl-3-(1-carboxyvinyl)-D-glucosamine. Phosphoenolpyruvate + UDP-N-acetyl-alpha-D-glucosamine <=> UDP-N-acetyl-3-(1-carboxyvinyl)-D-glucosamine + Orthophosphate (R00660, EC 2.5.1.7). Catalysed by UDP-N-acetylglucosamine 1-carboxyvinyltransferase: murA (IHQ72_08255).
(6) UDP-N-acetyl-3-(1-carboxyvinyl)-D-glucosamine => UDP-N-acetylmuramate. UDP-N-acetylmuramate + NAD+ <=> UDP-N-acetyl-3-(1-carboxyvinyl)-D-glucosamine + NADH + H+ (R03191, EC 1.3.1.98). Catalysed by UDP-N-acetylmuramate dehydrogenase: murB (IHQ72_16895). Alternatively: UDP-N-acetylmuramate + NADP+ <=> UDP-N-acetyl-3-(1-carboxyvinyl)-D-glucosamine + NADPH + H+ (R03192, EC 1.3.1.98). Catalysed by UDP-N-acetylmuramate dehydrogenase: murB.

## UDP-Glc biosynthesis, Glc => UDP-Glc (module M00549, complete in this genome)
(1) alpha-D-Glucose => alpha-D-Glucose 6-phosphate. ATP + alpha-D-Glucose <=> ADP + alpha-D-Glucose 6-phosphate (R01786, EC 2.7.1.2). Catalysed by glucokinase: IHQ72_03585; glucokinase: IHQ72_06930. Alternatively: Polyphosphate + alpha-D-Glucose <=> Polyphosphate + alpha-D-Glucose 6-phosphate (R02189, EC 2.7.1.63). Catalysed by polyphosphate glucokinase: IHQ72_04770.
(2) alpha-D-Glucose 6-phosphate <=> D-Glucose 1-phosphate. D-Glucose 1-phosphate <=> alpha-D-Glucose 6-phosphate (R00959, EC 5.4.2.2). Catalysed by phosphoglucomutase: IHQ72_28550; phosphomannomutase / phosphoglucomutase: IHQ72_26695.
(3) D-Glucose 1-phosphate <=> UDP-glucose. UTP + D-Glucose 1-phosphate <=> Diphosphate + UDP-glucose (R00289, EC 2.7.7.9). Catalysed by UTP--glucose-1-phosphate uridylyltransferase: IHQ72_00900, galU (IHQ72_10250).

## UDP-Xyl/L-Ara biosynthesis, UDP-Glc => UDP-Xyl => UDP-L-Ala (module M00997, complete in this genome)
(1) UDP-glucose => UDP-glucuronate. UDP-glucose + H2O + 2 NAD+ <=> UDP-glucuronate + 2 NADH + 2 H+ (R00286, EC 1.1.1.22). Catalysed by UDPglucose 6-dehydrogenase: IHQ72_00950, IHQ72_28955.
(2) UDP-glucuronate => UDP-D-xylose. UDP-glucuronate <=> UDP-D-xylose + CO2 (R01384, EC 4.1.1.35). Catalysed by UDP-glucuronate decarboxylase: IHQ72_14675, IHQ72_28970.
(3) UDP-D-xylose <=> UDP-L-arabinose. UDP-L-arabinose <=> UDP-D-xylose (R01473, EC 5.1.3.5). Catalysed by UDP-arabinose 4-epimerase: galE (IHQ72_14680), galE (IHQ72_28965).

## UDP-Galf biosynthesis, UDP-Glc => UDP-Galf (module M01004, complete in this genome)
(1) UDP-glucose <=> UDP-alpha-D-galactose (R00291, EC 5.1.3.2). Catalysed by UDP-glucose 4-epimerase: IHQ72_28670, galE (IHQ72_35060).
(2) UDP-alpha-D-galactose <=> UDP-alpha-D-galactofuranose (R00505, EC 5.4.99.9). Catalysed by UDP-galactopyranose mutase: glf (IHQ72_11200).

## UDP-MurNAc biosynthesis, anhMurNAc => UDP-MurNAc (module M00996, partly present)
(1) 1,6-Anhydro-N-acetyl-beta-muramate => N-Acetylmuramic acid 6-phosphate. ATP + 1,6-Anhydro-N-acetyl-beta-muramate + H2O <=> ADP + N-Acetylmuramic acid 6-phosphate (R12755, EC 2.7.1.170). Catalysed by anhydro-N-acetylmuramic acid kinase: IHQ72_30850.
(2) N-Acetylmuramic acid 6-phosphate => N-Acetylmuramate. Reaction R11785. No gene is listed for this step.
(3) N-Acetylmuramate => N-Acetylmuramic acid alpha-1-phosphate. N-Acetylmuramate + ATP <=> N-Acetylmuramic acid alpha-1-phosphate + ADP (R11024, EC 2.7.1.221). Catalysed by N-acetylmuramate 1-kinase: tsaE (IHQ72_01765).
(4) N-Acetylmuramic acid alpha-1-phosphate => UDP-N-acetylmuramate. N-Acetylmuramic acid alpha-1-phosphate + UTP <=> UDP-N-acetylmuramate + Diphosphate (R11025, EC 2.7.7.99). Catalysed by N-acetyl-alpha-D-muramate 1-phosphate uridylyltransferase: IHQ72_01760.

## Further reactions
D-Mannose 6-phosphate <=> D-Mannose 1-phosphate (R01818, EC 5.4.2.8). Catalysed by phosphomannomutase / phosphoglucomutase: IHQ72_26695.
UDP-glucuronate <=> UDP-D-galacturonate (R01385, EC 5.1.3.6). Catalysed by UDP-glucuronate 4-epimerase: IHQ72_29045.
UDP-N-acetyl-alpha-D-glucosamine <=> UDP-N-acetyl-D-mannosamine (R00420, EC 5.1.3.14). Catalysed by UDP-N-acetylglucosamine 2-epimerase (non-hydrolysing): wecB (IHQ72_14110).
N-Acetyl-D-glucosamine 6-phosphate => D-Glucosamine 6-phosphate. N-Acetyl-D-glucosamine 6-phosphate + H2O <=> D-Glucosamine 6-phosphate + Acetate (R02059, EC 3.5.1.25). Catalysed by N-acetylglucosamine-6-phosphate deacetylase: nagA (IHQ72_03065).
N-Acetyl-D-glucosamine => N-Acetyl-alpha-D-glucosamine 1-phosphate. N-Acetyl-D-glucosamine + ATP <=> N-Acetyl-alpha-D-glucosamine 1-phosphate + ADP (R08968, EC 2.7.1.162, 2.7.1.-). Catalysed by N-acetylmuramate 1-kinase: tsaE.
D-Glucosamine => D-Glucosamine 6-phosphate. ATP + D-Glucosamine <=> ADP + D-Glucosamine 6-phosphate (R01961, EC 2.7.1.8). Catalysed by glucosamine kinase: IHQ72_03050.
Chitobiose => N-Acetyl-D-glucosamine. Chitobiose + H2O <=> 2 N-Acetyl-D-glucosamine (R00022, EC 3.2.1.52). Catalysed by beta-N-acetylhexosaminidase: nagZ (IHQ72_19240).
N-Acetylmuramic acid 6-phosphate <=> N-Acetyl-D-glucosamine 6-phosphate. (R)-Lactate + N-Acetyl-D-glucosamine 6-phosphate <=> N-Acetylmuramic acid 6-phosphate + H2O (R08555, EC 4.2.1.126). Catalysed by N-acetylmuramic acid 6-phosphate etherase: IHQ72_03045, murQ (IHQ72_30845).
alpha-D-Glucose 6-phosphate <=> beta-D-Fructose 6-phosphate (R02740, EC 5.3.1.9). Catalysed by glucose-6-phosphate isomerase: pgi (IHQ72_00455); glucose-6-phosphate isomerase, archaeal: IHQ72_14020.
alpha-D-Glucose 6-phosphate <=> D-Fructose 6-phosphate (R13199, EC 5.3.1.9). Catalysed by glucose-6-phosphate isomerase: pgi; glucose-6-phosphate isomerase, archaeal: IHQ72_14020.
D-Glucose 1-phosphate <=> ADP-glucose. ATP + D-Glucose 1-phosphate <=> Diphosphate + ADP-glucose (R00948, EC 2.7.7.27). Catalysed by glucose-1-phosphate adenylyltransferase: glgC (IHQ72_28560).
D-Glucose 1-phosphate <=> CDP-glucose. CTP + D-Glucose 1-phosphate <=> Diphosphate + CDP-glucose (R00956, EC 2.7.7.33). Catalysed by glucose-1-phosphate cytidylyltransferase: rfbF (IHQ72_26840).
UDP-L-arabinose <=> UDP-L-arabinofuranose (R09009, EC 5.4.99.9). Catalysed by UDP-galactopyranose mutase: glf.
D-Mannose => D-Mannose 6-phosphate. Protein N(pi)-phospho-L-histidine + D-Mannose <=> Protein histidine + D-Mannose 6-phosphate (R02630, EC 2.7.1.191). Catalysed by mannose PTS system EIIA component: IHQ72_01785.
D-Fructose => D-Fructose 6-phosphate. ATP + D-Fructose <=> ADP + D-Fructose 6-phosphate (R00760, EC 2.7.1.4). Catalysed by fructokinase: IHQ72_28600.

## Modules complete in this genome
UDP-Glc biosynthesis, Glc => UDP-Glc (M00549)
UDP-GlcNAc biosynthesis, prokaryotes, Fru-6P => UDP-GlcNAc (M00909)
UDP-MurNAc biosynthesis, Fru-6P => UDP-MurNAc (M00995)
UDP-Xyl/L-Ara biosynthesis, UDP-Glc => UDP-Xyl => UDP-L-Ala (M00997)
UDP-GlcA/GalA biosynthesis, UDP-Glc => UDP-GlcA => UDP-GalA (M00999)
UDP-Galf biosynthesis, UDP-Glc => UDP-Galf (M01004)
